Nutrient uptake > metal homeostasis
Phyllostachys edulis, MapMan bin assignment (PLAZA 5.0)

Identifier: 25.4
Parent bin: Nutrient uptake
Child terms with annotated genes: Nutrient uptake > metal homeostasis > reduction-based strategy uptake (3); Nutrient uptake > metal homeostasis > iron (123); Nutrient uptake > metal homeostasis > copper (14)

Nutrient uptake > metal homeostasis > reduction-based strategy uptake (3):
PH02Gene00606 PH02Gene02137 PH02Gene00607

Nutrient uptake > metal homeostasis > iron (123):
PH02Gene48531 PH02Gene35498 PH02Gene08123 PH02Gene31756 PH02Gene44281 PH02Gene31132 PH02Gene34644 PH02Gene00987 PH02Gene16058 PH02Gene37804 PH02Gene37610 PH02Gene30019 PH02Gene43450 PH02Gene01746 PH02Gene37093 PH02Gene22608 PH02Gene31129 PH02Gene16059 PH02Gene37152 PH02Gene48570 PH02Gene48732 PH02Gene16666 PH02Gene46713 PH02Gene45657 PH02Gene23472
PH02Gene37630 PH02Gene20012 PH02Gene43373 PH02Gene19117 PH02Gene15738 PH02Gene02466 PH02Gene37366 PH02Gene44116 PH02Gene33882 PH02Gene28311 PH02Gene45305 PH02Gene44988 PH02Gene29690 PH02Gene11734 PH02Gene35121 PH02Gene41387 PH02Gene48986 PH02Gene17471 PH02Gene37295 PH02Gene30744 PH02Gene50405 PH02Gene02019 PH02Gene27370 PH02Gene08724 PH02Gene45692
PH02Gene02628 PH02Gene44952 PH02Gene18022 PH02Gene28323 PH02Gene16669 PH02Gene39614 PH02Gene06186 PH02Gene40525 PH02Gene41590 PH02Gene35457 PH02Gene40765 PH02Gene05653 PH02Gene37749 PH02Gene08696 PH02Gene30800 PH02Gene04780 PH02Gene03643 PH02Gene01443 PH02Gene33884 PH02Gene48824 PH02Gene11219 PH02Gene45694 PH02Gene22814 PH02Gene39425 PH02Gene45323
PH02Gene02995 PH02Gene49680 PH02Gene23447 PH02Gene32031 PH02Gene17495 PH02Gene02465 PH02Gene44990 PH02Gene27651 PH02Gene22341 PH02Gene50046 PH02Gene44989 PH02Gene22957 PH02Gene34068 PH02Gene21058 PH02Gene33989 PH02Gene00331 PH02Gene14292 PH02Gene03975 PH02Gene00914 PH02Gene07792 PH02Gene02608 PH02Gene07793 PH02Gene32756 PH02Gene08513 PH02Gene27650
PH02Gene50098 PH02Gene22610 PH02Gene47163 PH02Gene27718 PH02Gene25375 PH02Gene16378 PH02Gene05314 PH02Gene49833 PH02Gene18649 PH02Gene27301 PH02Gene31504 PH02Gene46384 PH02Gene40223 PH02Gene27478 PH02Gene29333 PH02Gene43375 PH02Gene43378 PH02Gene25449 PH02Gene05651 PH02Gene28836 PH02Gene02018 PH02Gene12445 PH02Gene07794

Nutrient uptake > metal homeostasis > copper (14):
PH02Gene03046, PH02Gene05717, PH02Gene07673, PH02Gene15314, PH02Gene17319, PH02Gene21058, PH02Gene29398, PH02Gene29661, PH02Gene30019, PH02Gene30347, PH02Gene36423, PH02Gene37112, PH02Gene41245, PH02Gene43492
